# Styrene degradation - Vibrio anguillarum NB10
KEGG pathway vau00643
Organism: Vibrio anguillarum NB10 (Prokaryotes > Bacteria > other Gammaproteobacteria > Vibrio)
Derived from the reference map by orthology, which does not show that the pathway is active here.
Class: Metabolism > Xenobiotics biodegradation and metabolism

[Reactions]
  Homogentisate => 4-Maleylacetoacetate. Homogentisate + Oxygen <=> 4-Maleylacetoacetate (R02519, EC 1.13.11.5). Catalysed by homogentisate 1,2-dioxygenase: VANGNB10_cI1324c.
  4-Maleylacetoacetate <=> 4-Fumarylacetoacetate (R03181, EC 5.2.1.2). Catalysed by maleylacetoacetate isomerase: maiA (VANGNB10_cI1322c).
  4-Fumarylacetoacetate => Fumarate + Acetoacetate. Acetoacetate + Fumarate <=> 4-Fumarylacetoacetate + H2O (R01364, EC 3.7.1.2). Catalysed by fumarylacetoacetate (FAA) hydrolase: VANGNB10_cI1323c.
